A KEGG organism pathway
Organism: Pochonia chlamydosporia (Eukaryotes > Fungi > Ascomycetes > Sordariomycetes)
Projected from a reference pathway through KEGG orthologs, so not all of it need apply to this organism.
Only part of this genome's gene assignments is listed here.

[Reaction sequence 1 (genes listed for only part of it)]
(1) Palmitoyl-CoA => trans-Hexadec-2-enoyl-CoA. Palmitoyl-CoA + FAD <=> trans-Hexadec-2-enoyl-CoA + FADH2 (R01279, EC 1.3.3.6, 1.3.8.7). Catalysed by acyl-CoA oxidase: VFPPC_10801; acyl-CoA dehydrogenase: VFPPC_06079.
(2) trans-Hexadec-2-enoyl-CoA <=> (S)-3-Hydroxyhexadecanoyl-CoA. (S)-3-Hydroxyhexadecanoyl-CoA <=> trans-Hexadec-2-enoyl-CoA + H2O (R04738, EC 4.2.1.17). Catalysed by enoyl-CoA hydratase: VFPPC_02740.
(3) (S)-3-Hydroxyhexadecanoyl-CoA <=> 3-Oxopalmitoyl-CoA. Reaction R04737.
(4) 3-Oxopalmitoyl-CoA <=> Tetradecanoyl-CoA + Acetyl-CoA. Tetradecanoyl-CoA + Acetyl-CoA <=> CoA + 3-Oxopalmitoyl-CoA (R03991, EC 2.3.1.16). Catalysed by acetyl-CoA acyltransferase 1: VFPPC_01285, VFPPC_01585, VFPPC_03174.
(5) Tetradecanoyl-CoA => trans-Tetradec-2-enoyl-CoA. Tetradecanoyl-CoA + FAD <=> trans-Tetradec-2-enoyl-CoA + FADH2 (R03990, EC 1.3.3.6, 1.3.8.7). Catalysed by acyl-CoA oxidase: VFPPC_10801; acyl-CoA dehydrogenase: VFPPC_06079.
(6) trans-Tetradec-2-enoyl-CoA <=> (S)-3-Hydroxytetradecanoyl-CoA. (S)-3-Hydroxytetradecanoyl-CoA <=> trans-Tetradec-2-enoyl-CoA + H2O (R04740, EC 4.2.1.17). Catalysed by enoyl-CoA hydratase: VFPPC_02740.
(7) (S)-3-Hydroxytetradecanoyl-CoA <=> 3-Oxotetradecanoyl-CoA. Reaction R04739.
(8) 3-Oxotetradecanoyl-CoA <=> Lauroyl-CoA + Acetyl-CoA. Lauroyl-CoA + Acetyl-CoA <=> CoA + 3-Oxotetradecanoyl-CoA (R03858, EC 2.3.1.16). Catalysed by acetyl-CoA acyltransferase 1: VFPPC_01285, VFPPC_01585, VFPPC_03174.
(9) Lauroyl-CoA => 2-trans-Dodecenoyl-CoA. Lauroyl-CoA + FAD <=> 2-trans-Dodecenoyl-CoA + FADH2 (R03857, EC 1.3.3.6, 1.3.8.7). Catalysed by acyl-CoA oxidase: VFPPC_10801; acyl-CoA dehydrogenase: VFPPC_06079.
(10) 2-trans-Dodecenoyl-CoA <=> (S)-3-Hydroxydodecanoyl-CoA. (S)-3-Hydroxydodecanoyl-CoA <=> 2-trans-Dodecenoyl-CoA + H2O (R04170, EC 4.2.1.17). Catalysed by enoyl-CoA hydratase: VFPPC_02740.
(11) (S)-3-Hydroxydodecanoyl-CoA <=> 3-Oxododecanoyl-CoA. Reaction R04741.
(12) 3-Oxododecanoyl-CoA <=> Decanoyl-CoA + Acetyl-CoA. Decanoyl-CoA + Acetyl-CoA <=> CoA + 3-Oxododecanoyl-CoA (R04742, EC 2.3.1.16). Catalysed by acetyl-CoA acyltransferase 1: VFPPC_01285, VFPPC_01585, VFPPC_03174.
(13) Decanoyl-CoA => trans-Dec-2-enoyl-CoA. Decanoyl-CoA + FAD <=> trans-Dec-2-enoyl-CoA + FADH2 (R04754, EC 1.3.3.6, 1.3.8.7). Catalysed by acyl-CoA oxidase: VFPPC_10801; acyl-CoA dehydrogenase: VFPPC_06079.
(14) trans-Dec-2-enoyl-CoA <=> (S)-Hydroxydecanoyl-CoA. (S)-Hydroxydecanoyl-CoA <=> trans-Dec-2-enoyl-CoA + H2O (R04744, EC 4.2.1.17). Catalysed by enoyl-CoA hydratase: VFPPC_02740.
(15) (S)-Hydroxydecanoyl-CoA <=> 3-Oxodecanoyl-CoA. Reaction R04743.
(16) 3-Oxodecanoyl-CoA <=> Octanoyl-CoA + Acetyl-CoA. Octanoyl-CoA + Acetyl-CoA <=> CoA + 3-Oxodecanoyl-CoA (R03778, EC 2.3.1.16). Catalysed by acetyl-CoA acyltransferase 1: VFPPC_01285, VFPPC_01585, VFPPC_03174.
(17) Octanoyl-CoA => trans-Oct-2-enoyl-CoA. Octanoyl-CoA + FAD <=> trans-Oct-2-enoyl-CoA + FADH2 (R03777, EC 1.3.3.6, 1.3.8.7). Catalysed by acyl-CoA oxidase: VFPPC_10801; acyl-CoA dehydrogenase: VFPPC_06079.
(18) trans-Oct-2-enoyl-CoA <=> (S)-3-Hydroxyoctanoyl-CoA. (S)-3-Hydroxyoctanoyl-CoA <=> trans-Oct-2-enoyl-CoA + H2O (R04746, EC 4.2.1.17). Catalysed by enoyl-CoA hydratase: VFPPC_02740.
(19) (S)-3-Hydroxyoctanoyl-CoA <=> 3-Oxooctanoyl-CoA. Reaction R04745.
(20) 3-Oxooctanoyl-CoA <=> Hexanoyl-CoA + Acetyl-CoA. Hexanoyl-CoA + Acetyl-CoA <=> CoA + 3-Oxooctanoyl-CoA (R04747, EC 2.3.1.16). Catalysed by acetyl-CoA acyltransferase 1: VFPPC_01285, VFPPC_01585, VFPPC_03174.
(21) Hexanoyl-CoA => trans-Hex-2-enoyl-CoA. Hexanoyl-CoA + FAD <=> trans-Hex-2-enoyl-CoA + FADH2 (R04751, EC 1.3.3.6, 1.3.8.5, 1.3.8.7). Catalysed by acyl-CoA oxidase: VFPPC_10801; acyl-CoA dehydrogenase: VFPPC_06079; short-chain 2-methylacyl-CoA dehydrogenase: VFPPC_04993.
(22) trans-Hex-2-enoyl-CoA <=> (S)-Hydroxyhexanoyl-CoA. (S)-Hydroxyhexanoyl-CoA <=> trans-Hex-2-enoyl-CoA + H2O (R04749, EC 4.2.1.17). Catalysed by enoyl-CoA hydratase: VFPPC_02740.
(23) (S)-Hydroxyhexanoyl-CoA <=> 3-Oxohexanoyl-CoA. Reaction R04748.
(24) 3-Oxohexanoyl-CoA <=> Butanoyl-CoA + Acetyl-CoA. Acetyl-CoA + Butanoyl-CoA <=> CoA + 3-Oxohexanoyl-CoA (R01177, EC 2.3.1.16, 2.3.1.9). Catalysed by acetyl-CoA C-acetyltransferase: VFPPC_05244, VFPPC_06218, VFPPC_09682, VFPPC_11635; acetyl-CoA acyltransferase 1: VFPPC_01285, VFPPC_01585, VFPPC_03174.
(25) Butanoyl-CoA => Crotonoyl-CoA. Butanoyl-CoA + FAD <=> FADH2 + Crotonoyl-CoA (R01175, EC 1.3.3.6, 1.3.8.7). Catalysed by acyl-CoA oxidase: VFPPC_10801; acyl-CoA dehydrogenase: VFPPC_06079; short-chain 2-methylacyl-CoA dehydrogenase: VFPPC_04993.
(26) Crotonoyl-CoA <=> (S)-3-Hydroxybutanoyl-CoA. (S)-3-Hydroxybutanoyl-CoA <=> Crotonoyl-CoA + H2O (R03026, EC 4.2.1.17). Catalysed by enoyl-CoA hydratase: VFPPC_02740.
(27) (S)-3-Hydroxybutanoyl-CoA <=> Acetoacetyl-CoA. Reaction R01975.
(28) Acetoacetyl-CoA <=> Acetyl-CoA. 2 Acetyl-CoA <=> CoA + Acetoacetyl-CoA (R00238, EC 2.3.1.16, 2.3.1.9). Catalysed by acetyl-CoA C-acetyltransferase: VFPPC_05244, VFPPC_06218, VFPPC_09682, VFPPC_11635; acetyl-CoA acyltransferase 1: VFPPC_01285, VFPPC_01585, VFPPC_03174.

[Further reactions]
* Hexadecanoic acid <=> Palmitoyl-CoA. ATP + Hexadecanoic acid + CoA <=> AMP + Palmitoyl-CoA + Diphosphate (R01280, EC 6.2.1.3). Catalysed by long-chain-fatty-acid---CoA ligase: VFPPC_00712, VFPPC_01529, VFPPC_01884.
* Glutaryl-CoA => Crotonoyl-CoA. Glutaryl-CoA + FAD <=> FADH2 + Crotonoyl-CoA + CO2 (R02487, EC 1.3.8.6). Catalysed by glutaryl-CoA dehydrogenase: VFPPC_07748.
* cis,cis-3,6-Dodecadienoyl-CoA <=> trans,cis-Lauro-2,6-dienoyl-CoA (R04756, EC 5.3.3.8). Catalysed by Delta3-Delta2-enoyl-CoA isomerase: VFPPC_04387.
* Primary alcohol <=> Aldehyde. Primary alcohol + NAD+ <=> Aldehyde + NADH + H+ (R00623, EC 1.1.1.1). Catalysed by S-(hydroxymethyl)glutathione dehydrogenase / alcohol dehydrogenase: VFPPC_18103; alcohol dehydrogenase, propanol-preferring: VFPPC_01046, VFPPC_03898, VFPPC_05706, VFPPC_06540, VFPPC_10725.
* Aldehyde <=> Fatty acid. Aldehyde + NAD+ + H2O <=> Fatty acid + NADH + H+ (R00631, EC 1.2.1.3). Catalysed by aldehyde dehydrogenase (NAD+): VFPPC_00069, VFPPC_00882, VFPPC_02061, VFPPC_02636, VFPPC_04116, VFPPC_07157, VFPPC_09723, VFPPC_13519, VFPPC_16708, VFPPC_16943.
* Fatty acid => alpha-Hydroxy fatty acid. [Reduced NADPH---hemoprotein reductase] + Fatty acid + Oxygen <=> alpha-Hydroxy fatty acid + [Oxidized NADPH---hemoprotein reductase] + H2O (R04121, EC 1.14.14.1). Catalysed by cytochrome P450 / NADPH-cytochrome P450 reductase: VFPPC_03563.

Name of this pathway: Fatty acid degradation - Pochonia chlamydosporia
KEGG pathway pchm00071
Class: Metabolism > Lipid metabolism

[Modules complete in this genome]
* beta-Oxidation, acyl-CoA synthesis (M00086)
